L-arginine degradation VI (arginase 2 pathway)

Organism: Marchantia polymorpha
Source: MpolymorphaCyc enzyme list, placed on PMN pathways by enzyme name (computationally predicted pathway/genome database)

Reaction steps:
1. H2O + L-arginine => urea + L-ornithine (EC 3.5.3.1; ARGINASE-RXN)
   enzyme: arginase, encoded by Mapoly0082s0038
2. L-ornithine + 2-oxoglutarate => L-glutamate + L-glutamate 5-semialdehyde (EC 2.6.1.13; ORNITHINE-GLU-AMINOTRANSFERASE-RXN)
   enzyme: ornithine aminotransferase, encoded by Mapoly0003s0017
3. L-glutamate 5-semialdehyde <=> H+ + H2O + (S)-1-pyrroline-5-carboxylate (SPONTPRO-RXN; spontaneous)
4. (S)-1-pyrroline-5-carboxylate + NAD(P)H + 2 H+ => L-proline + NAD(P)+ (EC 1.5.1.2; PYRROLINECARBREDUCT-RXN)
   enzyme: pyrroline-5-carboxylate reductase, encoded by Mapoly0029s0092

Genes (3): Mapoly0082s0038, Mapoly0003s0017, Mapoly0029s0092

Identifier: ARG-PRO-PWY
Pathway class: L-arginine Degradation
Linked pathways: L-proline -> L-proline degradation
Evidence in the reference record: computational

Summary (from the reference record of this pathway):
In AraCyc: The existence of this pathway in Arabidopsis is supported by literature evidence. Arabidopsis enzymes were found for each step of this pathway, suggesting its existence in this organism. However the pathway as it is presented remains to be confirmed. The computational assignment of enzymes and genes to the pathway remains to be validated. In the meantime, more information on curated enzymes from other species can be obtained by clicking on the pathway unification link to MetaCyc (see below).
